(R)-pantothenate biosynthesis in Salinimonas sediminis

Class: Cofactor biosynthesis. Proteins placed by automatic annotation (unreviewed entries).

Sub-pathway: (R)-pantoate from 3-methyl-2-oxobutanoate
Step 1 of 2: 3-methyl-2-oxobutanoate hydroxymethyltransferase (EC 2.1.2.11). Genes: panB (D0Y50_17335, A0A346NR05)
  (6R)-5,10-methylene-5,6,7,8-tetrahydrofolate + 3-methyl-2-oxobutanoate + H2O = 2-dehydropantoate + (6S)-5,6,7,8-tetrahydrofolate [RHEA:11824]
Step 2 of 2: 2-dehydropantoate 2-reductase (EC 1.1.1.169). Genes: D0Y50_05295 (A0A346NJY6)
  (R)-pantoate + NADP(+) = 2-dehydropantoate + NADPH + H(+) [RHEA:16233]

Sub-pathway: (R)-pantothenate from (R)-pantoate and beta-alanine
Step 1 of 1: pantoate--beta-alanine ligase (AMP-forming) (EC 6.3.2.1). Genes: panC (D0Y50_17340, A0A346NR06)
  (R)-pantoate + beta-alanine + ATP = (R)-pantothenate + AMP + diphosphate + H(+) [RHEA:10912]
